Lipoate biosynthesis in Treponema denticola ATCC 35405

Genome GCF_000008185.1 (Spirochaetota); 2 of 3 orthologous groups present.

- LipA, Lipoate synthase (COG0320; EC 2.8.1.8): TDE_RS07540 (WP_002679245.1, 283 aa)
- LplA, Lipoate-protein ligase A (COG0095; EC 6.3.1.20): TDE_RS07435 (WP_002679211.1, 331 aa), TDE_RS12475 (WP_002676110.1, 331 aa)
Not found in this genome: LipB (COG0321)
